RNA processing > pre-mRNA splicing > U2-type-intron-specific major spliceosome > U4/U6 small nuclear ribonucleoprotein particle (snRNP)
Capsicum annuum, MapMan bin assignment (PLAZA 5.0)

Identifier: 16.2.1.3
Parent bin: RNA processing > pre-mRNA splicing > U2-type-intron-specific major spliceosome
Child terms with annotated genes: RNA processing > pre-mRNA splicing > U2-type-intron-specific major spliceosome > U4/U6 small nuclear ribonucleoprotein particle (snRNP) > protein factor (PRPF3) (3); RNA processing > pre-mRNA splicing > U2-type-intron-specific major spliceosome > U4/U6 small nuclear ribonucleoprotein particle (snRNP) > protein factor (PRPF4) (1); RNA processing > pre-mRNA splicing > U2-type-intron-specific major spliceosome > U4/U6 small nuclear ribonucleoprotein particle (snRNP) > protein factor (PRPF31) (3); RNA processing > pre-mRNA splicing > U2-type-intron-specific major spliceosome > U4/U6 small nuclear ribonucleoprotein particle (snRNP) > protein factor (NHP2L1/SNU13) (4)

RNA processing > pre-mRNA splicing > U2-type-intron-specific major spliceosome > U4/U6 small nuclear ribonucleoprotein particle (snRNP) > protein factor (PRPF3) (3):
- CAN.G348.4
- CAN.G546.16
- CAN.G97.8

RNA processing > pre-mRNA splicing > U2-type-intron-specific major spliceosome > U4/U6 small nuclear ribonucleoprotein particle (snRNP) > protein factor (PRPF4) (1):
CAN.G1237.4

RNA processing > pre-mRNA splicing > U2-type-intron-specific major spliceosome > U4/U6 small nuclear ribonucleoprotein particle (snRNP) > protein factor (PRPF31) (3):
CAN.G1178.23, CAN.G337.150, CAN.G78.53

RNA processing > pre-mRNA splicing > U2-type-intron-specific major spliceosome > U4/U6 small nuclear ribonucleoprotein particle (snRNP) > protein factor (NHP2L1/SNU13) (4):
- CAN.G230.3
- CAN.G230.9
- CAN.G697.4
- CAN.G982.24
